Transport, Outer Membrane Porin in Pseudoalteromonas ruthenica CP76
Subsystem of EMBL GEMs Pseudoalteromonas ruthenica CP76, a genome-scale metabolic model of Pseudoalteromonas ruthenica CP76. It holds 91 reactions and 4 genes.
The model file names no subsystems; reactions are grouped by the subsystem or pathway that their identifiers have in BiGG, VMH, KEGG or MetaCyc, so a group may be only a fragment of its pathway.

1. 3 hydroxyphenylacetic acid transport via diffusion extracellular to periplasm
   3 Hydroxyphenylacetic acid [extracellular space] <-> 3 Hydroxyphenylacetic acid [periplasm]

2. Acetoacetate transport via diffusion (extracellular to periplasm)
   Acetoacetate [extracellular space] <-> Acetoacetate [periplasm]

3. N-acetyl-D-galactosamine 1-phosphate transport via diffusion (extracellular to periplasm)
   N-Acetyl-D-galactosamine 1-phosphate [extracellular space] <-> N-Acetyl-D-galactosamine 1-phosphate [periplasm]

4. N-acetyl-D-glucosamine 1-phosphate transport via diffusion (extracellular to periplasm)
   N-Acetyl-D-glucosamine 1-phosphate [extracellular space] <-> N-Acetyl-D-glucosamine 1-phosphate [periplasm]

5. Acetate transport via diffusion (extracellular to periplasm)
   Acetate [extracellular space] <-> Acetate [periplasm]
   Genes: WP_022945660.1 or WP_026110969.1

6. Adenine transport via diffusion (extracellular to periplasm)
   Adenine [extracellular space] <-> Adenine [periplasm]

7. L-alanine transport via diffusion (extracellular to periplasm)
   L-Alanine [extracellular space] <-> L-Alanine [periplasm]

8. AMP transport via diffusion (extracellular to periplasm)
   AMP [extracellular space] <-> AMP [periplasm]

9. L-arabinose transport via diffusion (extracellular to periplasm)
   L-Arabinose [extracellular space] <-> L-Arabinose [periplasm]

10. L-arginine transport via diffusion (extracellular to periplasm)
   L-Arginine [extracellular space] <-> L-Arginine [periplasm]

11. L-asparagine transport via diffusion (extracellular to periplasm)
   L-Asparagine [extracellular space] <-> L-Asparagine [periplasm]

12. Butyrate transport via diffusion (extracellular to periplasm)
   Butyrate (n-C4:0) [extracellular space] <-> Butyrate (n-C4:0) [periplasm]
   Genes: WP_022945660.1 or WP_026110969.1

13. Calcium (Ca+2) transport via diffusion (extracellular to periplasm), EC 3.6.3.8
   Calcium [extracellular space] <-> Calcium [periplasm]
   Genes: WP_022945660.1 or WP_026110969.1

14. Cadmium (Cd+2) transport via diffusion (extracellular to periplasm)
   Cadmium [extracellular space] <-> Cadmium [periplasm]
   Genes: WP_022945660.1 or WP_026110969.1

15. Choline transport via diffusion (extracellular to periplasm)
   Choline [extracellular space] <-> Choline [periplasm]

16. Chloride (Cl-1) transport via diffusion (extracellular to periplasm)
   Chloride [extracellular space] <-> Chloride [periplasm]
   Genes: WP_022945660.1 or WP_026110969.1

17. CMP transport via diffusion (extracellular to periplasm)
   CMP [extracellular space] <-> CMP [periplasm]

18. Chloramphenicol transport via diffusion (extracellular to periplasm)
   Chloramphenicol [extracellular space] <-> Chloramphenicol [periplasm]

19. CO2 transport via diffusion (extracellular to periplasm)
   CO2 [extracellular space] <-> CO2 [periplasm]
   Genes: WP_022945660.1 or WP_026110969.1

20. Cobalt (Co+2) transport via diffusion (extracellular to periplasm)
   Co2+ [extracellular space] <-> Co2+ [periplasm]
   Genes: WP_022945660.1 or WP_026110969.1

21. Copper (Cu+2) transport via diffusion (extracellular to periplasm)
   Cu2+ [extracellular space] <-> Cu2+ [periplasm]
   Genes: WP_022945660.1 or WP_026110969.1

22. Copper (Cu+1) transport via diffusion (extracellular to periplasm)
   Cu+ [extracellular space] <-> Cu+ [periplasm]
   Genes: WP_022945660.1 or WP_026110969.1

23. Cytidine transport via diffusion (extracellular to periplasm)
   Cytidine [extracellular space] <-> Cytidine [periplasm]

24. DAMP transport via diffusion (extracellular to periplasm)
   DAMP [extracellular space] <-> DAMP [periplasm]

25. Decanoate transport via diffusion (extracellular to periplasm)
   Decanoate (n-C10:0) [extracellular space] <-> Decanoate (n-C10:0) [periplasm]

26. DCMP transport via diffusion (extracellular to periplasm)
   DCMP [extracellular space] <-> DCMP [periplasm]

27. DGMP transport via diffusion (extracellular to periplasm)
   DGMP [extracellular space] <-> DGMP [periplasm]

28. DIMP transport via diffusion (extracellular to periplasm)
   DIMP [extracellular space] <-> DIMP [periplasm]

29. Deoxyinosine transport via diffusion (extracellular to periplasm)
   Deoxyinosine [extracellular space] <-> Deoxyinosine [periplasm]

30. Doxorubicin transport via diffusion (extracellular to periplasm)
   Doxorubicin [extracellular space] <-> Doxorubicin [periplasm]

31. DTMP transport via diffusion (extracellular to periplasm)
   DTMP [extracellular space] <-> DTMP [periplasm]

32. DUMP transport via diffusion (extracellular to periplasm)
   DUMP [extracellular space] <-> DUMP [periplasm]

33. Ethanol transport via diffusion (extracellular to periplasm)
   Ethanol [extracellular space] <-> Ethanol [periplasm]
   Genes: WP_022945660.1 or WP_026110969.1

34. Iron (II) transport via diffusion (extracellular to periplasm)
   Fe2+ [extracellular space] <-> Fe2+ [periplasm]
   Genes: WP_022945660.1 or WP_026110969.1

35. Iron (III) transport via diffusion (extracellular to periplasm)
   Fe3+ [extracellular space] <-> Fe3+ [periplasm]
   Genes: WP_022945660.1 or WP_026110969.1

36. Ferrioxamine B transport via diffusion extracellular to periplasm
   Ferrioxamine-B [extracellular space] <-> Ferrioxamine-B [periplasm]

37. Formate transport via diffusion (extracellular to periplasm)
   Formate [extracellular space] <-> Formate [periplasm]
   Genes: WP_022945660.1 or WP_026110969.1

38. Fusidic acid transport via diffusion (extracellular to periplasm)
   Fusidic acid [extracellular space] <-> Fusidic acid [periplasm]

39. D-glucose 1-phosphate transport via diffusion
   D-Glucose 1-phosphate [extracellular space] <-> D-Glucose 1-phosphate [periplasm]

40. Glycero-3-phosphoethanolamine transport via diffusion (extracellular to periplasm)
   Sn-Glycero-3-phosphoethanolamine [extracellular space] <-> Sn-Glycero-3-phosphoethanolamine [periplasm]

41. Glycerophoglycerol transport via diffusion (extracellular to periplasm)
   Glycerophosphoglycerol [extracellular space] <-> Glycerophosphoglycerol [periplasm]

42. D-galactose 1-phosphate transport via diffusion (extracellular to periplasm)
   Alpha-D-Galactose 1-phosphate [extracellular space] <-> Alpha-D-Galactose 1-phosphate [periplasm]

43. D-galactose transport via diffusion (extracellular to periplasm)
   D-Galactose [extracellular space] <-> D-Galactose [periplasm]

44. D-glucuronat transport via diffusion (extracellular to periplasm)
   D-Glucuronate [extracellular space] <-> D-Glucuronate [periplasm]
   Genes: WP_022945660.1 or WP_026110969.1

45. L-glutamine transport via diffusion (extracellular to periplasm)
   L-Glutamine [extracellular space] <-> L-Glutamine [periplasm]

46. Glycerol-3-phosphate transport via diffusion (extracellular to periplasm)
   Glycerol 3-phosphate [extracellular space] <-> Glycerol 3-phosphate [periplasm]

47. Glycerol transport via diffusion (extracellular to periplasm)
   Glycerol [extracellular space] <-> Glycerol [periplasm]
   Genes: WP_022945660.1 or WP_026110969.1

48. Glycine transport via diffusion (extracellular to periplasm)
   Glycine [extracellular space] <-> Glycine [periplasm]

49. GMP transport via diffusion (extracellular to periplasm)
   GMP [extracellular space] <-> GMP [periplasm]

50. H2O transport via diffusion (extracellular to periplasm)
   H2O [extracellular space] <-> H2O [periplasm]
   Genes: WP_022945660.1 or WP_022946571.1 or WP_026110969.1 or WP_081604431.1 (can also be spontaneous)

51. H2s transport via diffusion (extracellular to periplasm)
   Hydrogen sulfide [extracellular space] <-> Hydrogen sulfide [periplasm]

52. Hydrogen transport via diffusion (extracellular to periplasm)
   H2 [extracellular space] <-> H2 [periplasm]
   Genes: WP_022945660.1 or WP_026110969.1

53. Proton transport via diffusion (extracellular to periplasm)
   H+ [extracellular space] <-> H+ [periplasm]
   Genes: WP_022945660.1 or WP_026110969.1

54. Hypoxanthine transport via diffusion (extracellular to periplasm)
   Hypoxanthine [extracellular space] <-> Hypoxanthine [periplasm]
   Genes: WP_022945660.1 or WP_026110969.1

55. L-isoleucine transport via diffusion (extracellular to periplasm)
   L-Isoleucine [extracellular space] <-> L-Isoleucine [periplasm]
   Genes: WP_022945660.1 or WP_026110969.1

56. IMP transport via diffusion (extracellular to periplasm)
   IMP [extracellular space] <-> IMP [periplasm]

57. Inositol transport via diffusion (extracellular to periplasm)
   Myo-Inositol [extracellular space] <-> Myo-Inositol [periplasm]

58. Potassium transport via diffusion (extracellular to periplasm)
   Potassium [extracellular space] <-> Potassium [periplasm]
   Genes: WP_022945660.1 or WP_026110969.1

59. L-leucine transport via diffusion (extracellular to periplasm)
   L-Leucine [extracellular space] <-> L-Leucine [periplasm]
   Genes: WP_022945660.1 or WP_026110969.1

60. L-lysine transport via diffusion (extracellular to periplasm)
   L-Lysine [extracellular space] <-> L-Lysine [periplasm]
   Genes: WP_022945660.1 or WP_026110969.1

61. Methanol transport via diffusion (extracellular to periplasm)
   Methanol [extracellular space] <-> Methanol [periplasm]
   Genes: WP_022945660.1 or WP_026110969.1

62. Magnesium (Mg+2) transport via diffusion (extracellular to periplasm)
   Magnesium [extracellular space] <-> Magnesium [periplasm]
   Genes: WP_022945660.1 or WP_026110969.1

63. Minocycline transport via diffusion (extracellular to periplasm)
   Minocycline [extracellular space] <-> Minocycline [periplasm]

64. Manganese (Mn+2) transport via diffusion (extracellular to periplasm)
   Mn2+ [extracellular space] <-> Mn2+ [periplasm]
   Genes: WP_022945660.1 or WP_026110969.1

65. Methanesulfonate transport via diffusion (extracellular to periplasm)
   Methanesulfonate [extracellular space] <-> Methanesulfonate [periplasm]
   Genes: WP_022945660.1 or WP_026110969.1

66. Sodium transport via diffusion (extracellular to periplasm)
   Sodium [extracellular space] <-> Sodium [periplasm]
   Genes: WP_022945660.1 or WP_026110969.1

67. Ammonia transport via diffusion (extracellular to periplasm)
   Ammonium [extracellular space] <-> Ammonium [periplasm]
   Genes: WP_022945660.1 or WP_026110969.1 (can also be spontaneous)

68. Nickel transport via diffusion (extracellular to periplasm)
   Nickel [extracellular space] <-> Nickel [periplasm]
   Genes: WP_022945660.1 or WP_026110969.1

69. Nitrite transport via diffusion (extracellular to periplasm)
   Nitrite [extracellular space] <-> Nitrite [periplasm]
   Genes: WP_022945660.1 or WP_026110969.1

70. Nitrate transport via diffusion (extracellular to periplasm)
   Nitrate [extracellular space] <-> Nitrate [periplasm]
   Genes: WP_022945660.1 or WP_026110969.1

71. Octanoate transport via diffusion (extracellular to periplasm)
   Octanoate (n-C8:0) [extracellular space] <-> Octanoate (n-C8:0) [periplasm]

72. Phosphate transport via diffusion (extracellular to periplasm)
   Phosphate [extracellular space] <-> Phosphate [periplasm]
   Genes: WP_022945660.1 or WP_026110969.1

73. Propionate transport via diffusion
   Propionate (n-C3:0) [extracellular space] <-> Propionate (n-C3:0) [periplasm]
   Genes: WP_022945660.1 or WP_026110969.1

74. L-Prolinylglycine transport via diffusion (extracellular to periplasm)
   L-Prolinylglycine [extracellular space] <-> L-Prolinylglycine [periplasm]

75. Pyruvate transport via diffusion (extracellular to periplasm)
   Pyruvate [extracellular space] <-> Pyruvate [periplasm]
   Genes: WP_022945660.1 or WP_026110969.1

76. Sulfite transport via diffusion (extracellular to periplasm)
   Sulfite [extracellular space] <-> Sulfite [periplasm]
   Genes: WP_022945660.1 or WP_026110969.1

77. Sulfate transport via diffusion (extracellular to periplasm)
   Sulfate [extracellular space] <-> Sulfate [periplasm]
   Genes: WP_022945660.1 or WP_026110969.1

78. Thymidine transport via diffusion (extracellular to periplasm)
   Thymidine [extracellular space] <-> Thymidine [periplasm]

79. Thiosulfate transport via diffusion (extracellular to periplasm)
   Thiosulfate [extracellular space] <-> Thiosulfate [periplasm]
   Genes: WP_022945660.1 or WP_026110969.1

80. Tetracycline transport via diffusion (extracellular to periplasm)
   Tetracycline [extracellular space] <-> Tetracycline [periplasm]

81. UDP-N-acetyl-D-glucosamine transport via diffusion (extracellular to periplasm)
   UDP-N-acetyl-D-glucosamine [extracellular space] <-> UDP-N-acetyl-D-glucosamine [periplasm]

82. UDP-N-acetyl-D-galactosamine transport via diffusion (extracellular to periplasm)
   UDP-N-acetyl-D-galactosamine [extracellular space] <-> UDP-N-acetyl-D-galactosamine [periplasm]

83. UDPgalactose transport via diffusion (extracellular to periplasm)
   UDPgalactose [extracellular space] <-> UDPgalactose [periplasm]

84. UDP-D-glucuronate transport via diffusion (extracellular to periplasm)
   UDP-D-glucuronate [extracellular space] <-> UDP-D-glucuronate [periplasm]

85. UDPglucose transport via diffusion (extracellular to periplasm)
   UDPglucose [extracellular space] <-> UDPglucose [periplasm]

86. UMP transport via diffusion (extracellular to periplasm)
   UMP [extracellular space] <-> UMP [periplasm]

87. L-valine transport via diffusion (extracellular to periplasm)
   L-Valine [extracellular space] <-> L-Valine [periplasm]
   Genes: WP_022945660.1 or WP_026110969.1

88. XMP transport via diffusion (extracellular to periplasm)
   Xanthosine 5'-phosphate [extracellular space] <-> Xanthosine 5'-phosphate [periplasm]

89. Xanthosine transport via diffusion (extracellular to periplasm)
   Xanthosine [extracellular space] <-> Xanthosine [periplasm]

90. L-xylulose transport via diffusion (extracellular to periplasm)
   L-Xylulose [extracellular space] <-> L-Xylulose [periplasm]

91. Zinc (Zn+2) transport via diffusion (extracellular to periplasm)
   Zinc [extracellular space] <-> Zinc [periplasm]
   Genes: WP_022945660.1 or WP_026110969.1

Genes: WP_022945660.1, WP_026110969.1, WP_022946571.1, WP_081604431.1